Proqueforti (Penicillium-GEMs): Transport, plasma membrane
Organism: Penicillium roqueforti
22 reactions.
The model file names no subsystems; reactions are grouped by the subsystem or pathway that their identifiers have in BiGG, VMH, KEGG or MetaCyc, so a group may be only a fragment of its pathway.

reaction | equation | compartment | EC | gene rule | PMID
water diffusion mitochondrion | Water mitochondrion [CCO-MIT-LUM] ⇌ H2O [CCO-CYTOSOL] | several | - | - | -
fumarate mitochondrial permease | fumarate [CCO-MIT-LUM] ⇌ fumarate [CCO-CYTOSOL] | several | - | - | -
dihydrofolate mitochondrial permease | dihydrofolate mitochondrion [CCO-MIT-LUM] ⇌ 7,8-dihydrofolate monoglutamate [CCO-CYTOSOL] | several | - | - | -
boundary export CO2 | CO2 [CCO-CYTOSOL] ⇌ CARBON-DIOXIDE_CCO-EXTRACELLULAR no name [CCO-EXTRACELLULAR] | several | - | - | -
boundary export 2oxybutenoate | 2-OXOBUT-3-ENANOATE_CCO-EXTRACELLULAR no name [CCO-EXTRACELLULAR] → 2-OXOBUT-3-ENANOATE_CCO-BOUNDARY no name [CCO-BOUNDARY] | several | - | - | -
boundary export water | H2O [CCO-EXTRACELLULAR] → water boundary [CCO-BOUNDARY] | several | - | - | -
boundary sulfur | sulfur boundary [CCO-BOUNDARY] ⇌ sulfur extracellular [CCO-EXTRACELLULAR] | several | - | - | -
import of sulfur | sulfur extracellular [CCO-EXTRACELLULAR] ⇌ S0 [CCO-CYTOSOL] | several | - | - | -
import Pimelate | pimelate boundary [CCO-CYTOSOL] ⇌ pimelate boundary [CCO-EXTRACELLULAR] | several | - | - | -
boundary Pi | phosphate boundary [CCO-BOUNDARY] ⇌ Pi_CCO-EXTRACELLULAR no name [CCO-EXTRACELLULAR] | several | - | - | -
boundary Fe2+ | Iron 2 boundary [CCO-BOUNDARY] ⇌ Iron 2 extracellular [CCO-EXTRACELLULAR] | several | - | - | -
import of Fe2+ | Iron 2 extracellular [CCO-EXTRACELLULAR] ⇌ Fe2+ [CCO-CYTOSOL] | several | - | - | -
boundary glucose | glucose boundary [CCO-BOUNDARY] → alpha-D-glucopyranose [CCO-EXTRACELLULAR] | several | - | - | -
import of oxygen | oxygen [CCO-EXTRACELLULAR] ⇌ oxygen [CCO-CYTOSOL] | several | - | - | -
boundary oxygen | oxygen boundary [CCO-BOUNDARY] → oxygen [CCO-EXTRACELLULAR] | several | - | - | -
boundary phosphate | phosphate boundary [CCO-BOUNDARY] ⇌ phosphate extracellular [CCO-EXTRACELLULAR] | several | - | - | -
import of phosphate | phosphate extracellular [CCO-EXTRACELLULAR] ⇌ diphosphate [CCO-CYTOSOL] | several | - | - | -
creation of sulfate | sulfate boundary [CCO-BOUNDARY] ⇌ sulfate [CCO-EXTRACELLULAR] | several | - | - | - Closed in the default model.
creation of NH3 | NH3 boundary [CCO-BOUNDARY] ⇌ ammonia [CCO-EXTRACELLULAR] | several | - | - | -
creation of thiamine | thiamine boundary [CCO-BOUNDARY] ⇌ thiamine [CCO-EXTRACELLULAR] | several | - | - | -
growth | biomass [CCO-CYTOSOL] → biomass extracellular [CCO-EXTRACELLULAR] | several | - | - | -
Boundary reactions, CCO-BOUNDARY, both ways: pimelate boundary.